Lipoate biosynthesis in Hankyongella ginsenosidimutans W1-2-3

Genome GCF_005144965.1 (Alphaproteobacteria); 3 of 3 orthologous groups present.

- LipA, Lipoate synthase (COG0320; EC 2.8.1.8): E6W36_RS13390 (WP_222872910.1, 309 aa)
  [[Fe-S] cluster scaffold protein carrying a second [4Fe-4S](2+) cluster] + N(6)-octanoyl-L-lysyl-[protein] + 2 oxidized [2Fe-2S]-[ferredoxin] + 2 S-adenosyl-L-methionine + 4 H(+) = [[Fe-S] cluster scaffold protein] + N(6)-[(R)-dihydrolipoyl]-L-lysyl-[protein] + 4 Fe(3+) + 2 hydrogen sulfide + 2 5'-deoxyadenosine + 2 L-methionine + 2 reduced [2Fe-2S]-[ferredoxin]
- LipB, Lipoate-protein ligase B (COG0321; EC 2.3.1.181): E6W36_RS07500 (WP_246048285.1, 145 aa)
  octanoyl-[ACP] + L-lysyl-[protein] = N(6)-octanoyl-L-lysyl-[protein] + holo-[ACP] + H(+)
- LplA, Lipoate-protein ligase A (COG0095; EC 6.3.1.20): E6W36_RS11965 (WP_222872724.1, 166 aa)
  L-lysyl-[lipoyl-carrier protein] + (R)-lipoate + ATP = N(6)-[(R)-lipoyl]-L-lysyl-[lipoyl-carrier protein] + AMP + diphosphate + H(+)
